Methane metabolism - Desulfosporosinus acidiphilus
KEGG pathway dai00680
Organism: Desulfosporosinus acidiphilus (Prokaryotes > Bacteria > Clostridia > Desulfosporosinus)
Derived from the reference map by orthology, which does not show that the pathway is active here.
Class: Metabolism > Energy metabolism

[Serine biosynthesis, glycerate-3P => serine (module M00020, complete in this genome)]
1. 3-Phospho-D-glycerate => 3-Phosphonooxypyruvate. 3-Phospho-D-glycerate + NAD+ <=> 3-Phosphonooxypyruvate + NADH + H+ (R01513, EC 1.1.1.95). Catalysed by D-3-phosphoglycerate dehydrogenase / 2-oxoglutarate reductase: Desaci_4515.
2. 3-Phosphonooxypyruvate => O-Phospho-L-serine. O-Phospho-L-serine + 2-Oxoglutarate <=> 3-Phosphonooxypyruvate + L-Glutamate (R04173, EC 2.6.1.52). Catalysed by phosphoserine aminotransferase: Desaci_4516.
3. O-Phospho-L-serine => L-Serine. O-Phospho-L-serine + H2O <=> L-Serine + Orthophosphate (R00582, EC 3.1.3.3). Catalysed by phosphoserine phosphatase: Desaci_3078.

[Methanogenesis, methylamine/dimethylamine/trimethylamine => methane (module M00563, partly present)]
1. Methylamine => 2-(Methylthio)ethanesulfonate. Reaction R09998. No gene is listed for this step.
2. New starting compound: Dimethylamine => 2-(Methylthio)ethanesulfonate. Reaction R09999. No gene is listed for this step.
3. New starting compound: Trimethylamine => 2-(Methylthio)ethanesulfonate. Trimethylamine + Coenzyme M <=> 2-(Methylthio)ethanesulfonate + Dimethylamine (R09124, EC 2.1.1.247, 2.1.1.250). Catalysed by trimethylamine corrinoid protein: Desaci_2835.
4. 2-(Methylthio)ethanesulfonate + Coenzyme B => Methane + Coenzyme M 7-mercaptoheptanoylthreonine-phosphate heterodisulfide. Reaction R04541. No gene is listed for this step.
5. Coenzyme M 7-mercaptoheptanoylthreonine-phosphate heterodisulfide => Coenzyme B. Coenzyme B + Coenzyme M + 2 Oxidized ferredoxin <=> Coenzyme M 7-mercaptoheptanoylthreonine-phosphate heterodisulfide + 2 Reduced ferredoxin + 2 H+ (R11931, EC 1.8.7.3). Catalysed by heterodisulfide reductase subunit A2: Desaci_2630, Desaci_2523; heterodisulfide reductase subunit B2: Desaci_2522; heterodisulfide reductase subunit C2: Desaci_2521. Alternatively: Coenzyme B + Coenzyme M + 2 Coenzyme F420 + 2 Reduced ferredoxin + 2 H+ <=> Coenzyme M 7-mercaptoheptanoylthreonine-phosphate heterodisulfide + 2 Reduced coenzyme F420 + 2 Oxidized ferredoxin (R11928, EC 1.8.98.4). Catalysed by heterodisulfide reductase subunit A2: Desaci_2630, Desaci_2523; heterodisulfide reductase subunit B2: Desaci_2522; heterodisulfide reductase subunit C2: Desaci_2521. Alternatively: Coenzyme B + Coenzyme M + 2 Reduced ferredoxin + 2 H+ <=> Coenzyme M 7-mercaptoheptanoylthreonine-phosphate heterodisulfide + 2 Oxidized ferredoxin + 2 Hydrogen (R11943, EC 1.8.98.5). Catalysed by heterodisulfide reductase subunit A2: Desaci_2630, Desaci_2523; heterodisulfide reductase subunit B2: Desaci_2522; heterodisulfide reductase subunit C2: Desaci_2521; F420-non-reducing hydrogenase iron-sulfur subunit: Desaci_2524, Desaci_2629. Alternatively: Coenzyme B + Coenzyme M + 2 Reduced ferredoxin + 2 CO2 + 2 H+ <=> Coenzyme M 7-mercaptoheptanoylthreonine-phosphate heterodisulfide + 2 Oxidized ferredoxin + 2 Formate (R11944, EC 1.8.98.6). Catalysed by formate dehydrogenase (coenzyme F420) beta subunit: Desaci_2628; heterodisulfide reductase subunit A2: Desaci_2630, Desaci_2523; heterodisulfide reductase subunit B2: Desaci_2522; heterodisulfide reductase subunit C2: Desaci_2521; F420-non-reducing hydrogenase iron-sulfur subunit: Desaci_2524, Desaci_2629.

[Formaldehyde assimilation, ribulose monophosphate pathway (module M00345, partly present)]
1. D-Ribulose 5-phosphate + Formaldehyde => D-arabino-Hex-3-ulose 6-phosphate. Reaction R05338. No gene is listed for this step.
2. D-arabino-Hex-3-ulose 6-phosphate => D-Fructose 6-phosphate. Reaction R05339. No gene is listed for this step.
3. D-Fructose 6-phosphate => D-Fructose 1,6-bisphosphate. ATP + D-Fructose 6-phosphate <=> ADP + D-Fructose 1,6-bisphosphate (R00756, EC 2.7.1.11). Catalysed by 6-phosphofructokinase 1: Desaci_3087; ATP-dependent phosphofructokinase / diphosphate-dependent phosphofructokinase: Desaci_0927.
4. D-Fructose 1,6-bisphosphate <=> D-Glyceraldehyde 3-phosphate. D-Fructose 1,6-bisphosphate <=> Glycerone phosphate + D-Glyceraldehyde 3-phosphate (R01068, EC 4.1.2.13). Catalysed by fructose-bisphosphate aldolase, class II: Desaci_2756.

[Further reactions]
Glycine => L-Serine. 5,10-Methylenetetrahydrofolate + Glycine + H2O <=> Tetrahydrofolate + L-Serine (R00945, EC 2.1.2.1). Catalysed by glycine hydroxymethyltransferase: Desaci_4637.
2-Phospho-D-glycerate <=> Phosphoenolpyruvate. 2-Phospho-D-glycerate <=> Phosphoenolpyruvate + H2O (R00658, EC 4.2.1.11). Catalysed by enolase 1/2/3: Desaci_4571.
5-Formyl-5,6,7,8-tetrahydromethanopterin <=> 5,10-Methenyltetrahydromethanopterin. 5,10-Methenyltetrahydromethanopterin + H2O <=> 5-Formyl-5,6,7,8-tetrahydromethanopterin + H+ (R03464, EC 3.5.4.27). Catalysed by methenyltetrahydromethanopterin cyclohydrolase: Desaci_3581.
Acetate <=> Acetyl phosphate. ATP + Acetate <=> ADP + Acetyl phosphate (R00315, EC 2.7.2.1). Catalysed by acetate kinase: Desaci_3663.
Acetate <=> Acetyl-CoA. ATP + Acetate + CoA <=> AMP + Diphosphate + Acetyl-CoA (R00235, EC 6.2.1.1). Catalysed by acetyl-CoA synthetase: Desaci_0451, Desaci_1899.
Acetyl-CoA => 5-Methyl-5,6,7,8-tetrahydromethanopterin. Acetyl-CoA + 5,6,7,8-Tetrahydromethanopterin <=> CoA + 5-Methyl-5,6,7,8-tetrahydromethanopterin + CO (R09096). Catalysed by acetyl-CoA decarbonylase/synthase, CODH/ACS complex subunit delta: Desaci_2970; acetyl-CoA decarbonylase/synthase, CODH/ACS complex subunit gamma: Desaci_2973.
D-Fructose 1,6-bisphosphate => D-Fructose 6-phosphate. D-Fructose 1,6-bisphosphate + H2O <=> D-Fructose 6-phosphate + Orthophosphate (R00762, EC 3.1.3.11). Catalysed by fructose-1,6-bisphosphatase II: Desaci_4647.
CO2 <=> CO. CO + H2O + 2 Oxidized ferredoxin <=> CO2 + 2 Reduced ferredoxin + 2 H+ (R07157, EC 1.2.7.4). Catalysed by anaerobic carbon-monoxide dehydrogenase iron sulfur subunit: Desaci_0261; anaerobic carbon-monoxide dehydrogenase catalytic subunit: Desaci_0709, Desaci_0260, Desaci_2975.
CO => Acetyl-CoA. Acetyl-CoA + Tetrahydrosarcinapterin <=> CoA + 5-Methyl-H4SPT + CO (R10219). Catalysed by acetyl-CoA decarbonylase/synthase, CODH/ACS complex subunit delta: Desaci_2970; acetyl-CoA decarbonylase/synthase, CODH/ACS complex subunit gamma: Desaci_2973.
L-Serine => 5,10-Methylenetetrahydromethanopterin. L-Serine + 5,6,7,8-Tetrahydromethanopterin <=> 5,10-Methylenetetrahydromethanopterin + Glycine + H2O (R09099, EC 2.1.2.1). Catalysed by glycine hydroxymethyltransferase: Desaci_4637.
2-Phospho-D-glycerate <=> 3-Phospho-D-glycerate (R01518, EC 5.4.2.12). Catalysed by 2,3-bisphosphoglycerate-independent phosphoglycerate mutase: Desaci_4572.
CO2 => Formate. Formate + NADP+ <=> CO2 + NADPH + H+ (R00134, EC 1.17.1.10). Catalysed by formate dehydrogenase (NADP+) alpha subunit: Desaci_0777.
Formate => CO2. Formate + NAD+ <=> H+ + CO2 + NADH (R00519, EC 1.17.1.9). Catalysed by formate dehydrogenase major subunit: Desaci_2252; formate dehydrogenase iron-sulfur subunit: Desaci_2253, Desaci_2726; formate dehydrogenase subunit gamma: Desaci_2254.
Formate => CO2. Formate + Coenzyme F420 <=> CO2 + Reduced coenzyme F420 (R10797, EC 1.17.98.3). Catalysed by formate dehydrogenase (coenzyme F420) beta subunit: Desaci_2628.
Pyruvate => Phosphoenolpyruvate. ATP + Pyruvate + H2O <=> AMP + Phosphoenolpyruvate + Orthophosphate (R00199, EC 2.7.9.2). Catalysed by pyruvate, water dikinase: Desaci_2108.
Methylamine => N-Methyl-L-glutamate. Methylamine + L-Glutamate <=> Ammonia + N-Methyl-L-glutamate (R01586, EC 2.1.1.21). Catalysed by methylamine---glutamate N-methyltransferase subunit C: Desaci_2470, Desaci_0950, Desaci_4326.

[Modules complete in this genome]
Serine biosynthesis, glycerate-3P => serine (M00020)
